Methionine biosynthesis in Aeoliella mucimassa Pan181

Genome GCF_007748035.1 (Planctomycetota); 5 of 10 orthologous groups present.

- ThrA, Homoserine dehydrogenase (COG0460; EC 1.1.1.3): Pan181_RS19355 (WP_145249226.1, 430 aa)
  (1) L-homoserine + NAD(+) = L-aspartate 4-semialdehyde + NADH + H(+). (2) L-homoserine + NADP(+) = L-aspartate 4-semialdehyde + NADPH + H(+)
- MetC, Cystathionine gamma-synthase (COG0626; EC 2.5.1.48): Pan181_RS15750 (WP_145247997.1, 379 aa), Pan181_RS19950 (WP_231943880.1, 388 aa)
  O-succinyl-L-homoserine + L-cysteine = L,L-cystathionine + succinate + H(+)
- MetH1, Methionine synthase I (cobalamin-dependent), methyltransferase domain (COG0646; EC 2.1.1.13): Pan181_RS07815 (WP_231943782.1, 1232 aa)
  (6S)-5-methyl-5,6,7,8-tetrahydrofolate + L-homocysteine = (6S)-5,6,7,8-tetrahydrofolate + L-methionine
- MetH2, Methionine synthase I, cobalamin-binding domain (COG1410; EC 2.1.1.13): Pan181_RS07815 (WP_231943782.1, 1232 aa)
  (6S)-5-methyl-5,6,7,8-tetrahydrofolate + L-homocysteine = (6S)-5,6,7,8-tetrahydrofolate + L-methionine
- MetK, S-adenosylmethionine synthetase (COG0192; EC 2.5.1.6): Pan181_RS04190 (WP_145245629.1, 399 aa)
  L-methionine + ATP + H2O = S-adenosyl-L-methionine + phosphate + diphosphate
Not found in this genome: MetA (COG1897), MET2 (COG2021), MET17 (COG2873), MetE (COG0620), MetK2 (COG1812)
